L-methionine biosynthesis via salvage pathway in Halomonas beimenensis

Class: Amino-acid biosynthesis. Proteins placed by automatic annotation (unreviewed entries).

Sub-pathway: S-methyl-5-thio-alpha-D-ribose 1-phosphate from S-methyl-5'-thioadenosine (hydrolase route)
Step 1 of 2: adenosylhomocysteine nucleosidase (EC 3.2.2.9); methylthioadenosine nucleosidase (EC 3.2.2.16). Genes: mtnN2 (BEI_1716, A0A291P712)
  S-methyl-5'-thioadenosine + H2O = 5-(methylsulfanyl)-D-ribose + adenine [RHEA:13617]
  S-adenosyl-L-homocysteine + H2O = S-(5-deoxy-D-ribos-5-yl)-L-homocysteine + adenine [RHEA:17805]
  5'-deoxyadenosine + H2O = 5-deoxy-D-ribose + adenine [RHEA:29859]
